Organism: Phyllostachys edulis
Source: MapMan bin assignment (PLAZA 5.0)

Subgroup 1 (10):
PH02Gene00157, PH02Gene04288, PH02Gene13645, PH02Gene15378, PH02Gene17154, PH02Gene18949, PH02Gene26755, PH02Gene34360, PH02Gene49192, PH02Gene50987

UAP56-associated factor (1):
PH02Gene30193

MapMan bin: RNA processing > messenger ribonucleoparticle (mRNP) export > TREX/THO mRNP trafficking complex > mRNA export adaptor activities
Identifier: 16.10.1.2
Parent bin: RNA processing > messenger ribonucleoparticle (mRNP) export > TREX/THO mRNP trafficking complex
Child terms with annotated genes: RNA processing > messenger ribonucleoparticle (mRNP) export > TREX/THO mRNP trafficking complex > mRNA export adaptor activities > mRNA-binding adaptor (ALY/Tho4) (10); RNA processing > messenger ribonucleoparticle (mRNP) export > TREX/THO mRNP trafficking complex > mRNA export adaptor activities > UAP56-associated factor (UIEF) (1)
